Type III secretion system in Mageeibacillus indolicus UPII9-5

Genome GCF_000025225.2 (Clostridia); 1 of 37 orthologous groups present.

- YopM, Type III secretion system effector YopM, contains leucine-rich repeats (COG4886): HMPREF0868_RS04660 (WP_012993549.1, 909 aa)
Not found in this genome: FlgN (COG3418), MltE (COG0741), LcrH (COG6021), LcrQ (COG6030), SctA (COG6009), SctB (COG6010), SctD (COG6011), SctE (COG5613), SctF (COG6012), SctG (COG3126), SctI (COG6013), SctJ (COG4669), SctK (COG6014), SctL (COG1317), SctN (COG1157), SctO (COG6015), SctP (COG6016), SctQ (COG1886), SctR (COG4790), SctS (COG4794), SctT (COG4791), SctU (COG4792), SctV (COG4789), SctW (COG6017), SycN (COG6023), TyeA (COG6024), YlqH (COG2257), YopE (COG6025), YopH (COG5599), YopP (COG6026), YopR (COG6028), YopT (COG6029), YscB (COG6020), YscE (COG6019), YscG (COG6018), YscX (COG6022)
